Carbohydrate-active enzymes of one genome, by CAZy family (locus or protein name [GenBank protein]).
Glycoside Hydrolases (GH) in 21 proteins; GlycosylTransferases (GT) in 26 proteins; Carbohydrate Esterases (CE) in 11 proteins; Carbohydrate-Binding Modules (CBM) in 6 proteins

GH1
  JJJ25_02590 [UDN47975.1]
  JJJ25_15815 (AscB) [UDN46999.1]
GH4
  JJJ25_15095 [UDN46863.1]
GH5
  JJJ25_13135 [UDN49407.1]
GH13
  JJJ25_04780 [UDN48381.1]
  JJJ25_04555 (TreC) [UDN48338.1]
GH18
  JJJ25_07090 [UDN48818.1]
GH23
  JJJ25_01765 [UDN47819.1]
  JJJ25_05575 [UDN48528.1]
GH38
  JJJ25_15405 [UDN46922.1]
GH65
  JJJ25_11085 [UDN46102.1]
GH73
  JJJ25_06405 [UDN48688.1]
  JJJ25_05205 [UDN48461.1]
  JJJ25_11080 [UDN46101.1]
GH113
  JJJ25_05195 [UDN48459.1]
GH123
  JJJ25_13140 [UDN46495.1]
GH190
  JJJ25_03050 (SleC) [UDN48062.1]
GHnc
  JJJ25_19145 [UDN49562.1]
  JJJ25_11115 [UDN46108.1]
GT1
  JJJ25_15775 [UDN46991.1]
  JJJ25_16995 [UDN47223.1]
GT2
  JJJ25_01840 [UDN47834.1]
  JJJ25_01835 [UDN47833.1]
  JJJ25_06000 [UDN48609.1]
  JJJ25_05185 [UDN48457.1]
  JJJ25_13130 [UDN46494.1]
  JJJ25_14390 [UDN46730.1]
  JJJ25_14380 [UDN46728.1]
  JJJ25_16890 [UDN47204.1]
  JJJ25_14385 [UDN46729.1]
  JJJ25_14400 [UDN46732.1]
GT4
  JJJ25_04595 [UDN48346.1]
  JJJ25_14370 [UDN46726.1]
GT5
  JJJ25_04770 (GlgA) [UDN48379.1]
GT28
  JJJ25_00155 [UDN47596.1]
  JJJ25_06610 [UDN48728.1]
  JJJ25_14105 [UDN46675.1]
  JJJ25_13610 (MurG) [UDN46587.1]
GT32
  JJJ25_14410 [UDN46734.1]
GT35
  JJJ25_04775 [UDN48380.1]
GT51
  JJJ25_04315 [UDN48294.1]
  JJJ25_12380 [UDN46349.1]
GT119
  JJJ25_13615 (SpovE) [UDN46588.1]
  JJJ25_05685 (RodA) [UDN48547.1]
GT125
  JJJ25_14405 [UDN46733.1]
CE4
  JJJ25_07145 [UDN48827.1]
  JJJ25_07075 (PdaA) [UDN48815.1]
  JJJ25_06485 [UDN48703.1]
  JJJ25_07590 [UDN48910.1]
  JJJ25_07780 [UDN48948.1]
  JJJ25_16545 [UDN47135.1]
  JJJ25_14100 [UDN46674.1]
  JJJ25_16490 [UDN47125.1]
  JJJ25_13355 [UDN46537.1]
  JJJ25_14075 (PdaA) [UDN46669.1]
CE9
  JJJ25_05040 (NagA) [UDN48429.1]
CBM34+GH13
  JJJ25_11100 [UDN46105.1]
CBM48+GH13
  JJJ25_13045 [UDN46477.1]
CBM50
  JJJ25_18275 [UDN47460.1]
  JJJ25_17175 [UDN47255.1]
  JJJ25_19880 [UDN49604.1]
  JJJ25_13905 [UDN46643.1]

The entry described above is Clostridioides sp. ES-S-0173-01.